Organism: Parazoarcus communis. Proteins placed by automatic annotation (unreviewed entries).

Sub-pathway: CO(2) and NH(3) from urea (urease route)
Step 1 of 1: urease (EC 3.5.1.5). Genes: ureC (CEW83_13515, A0A2U8GSB8), ureA (CEW83_13530, A0A2U8GUJ2), ureB (CEW83_13520, A0A2U8H240)
  urea + 2 H2O + H(+) = hydrogencarbonate + 2 NH4(+) [RHEA:20557]

Pathway: urea degradation (nitrogen metabolism) in Parazoarcus communis.
